HSFA7/ HSFA6B-regulatory network-induced by drought and ABA.

Organism: Digitaria exilis
Source: Plant Reactome R-DEX-9623703

Inferred computationally, by protein orthology, from the curated rice pathway; names of forms and residue numbers follow that pathway's proteins.

Part of: Response to Drought
Contains the pathways:
- Abscisic acid (ABA) mediated signaling

Participating genes (sub-pathways included) (13): Dexi1A01G0010700, Dexi2B01G0014200, Dexi3A01G0017820, Dexi3A01G0033840, Dexi3B01G0018230, Dexi3B01G0035460, Dexi7A01G0016250, Dexi7A01G0016800, Dexi7B01G0016880, Dexi7B01G0017380, Dexi9A01G0007530, Dexi9A01G0040130, Dexi9B01G0039240